Mkrn3
Organism: Mus musculus (translated from human by orthology)
Evidence: text mining, prediction, high-throughput screens or automatic expansion of pathway diagrams; not curated as such by hand
Identifier: Q60764
Protein name: E3 ubiquitin-protein ligase makorin-3

Text-mined or predicted regulation:
Transcription factors without a cited paper, each regulates transcription of Mkrn3: Ar, Ctcf, Foxa1, Mitf, Stat1, Tfap2c [PAZAR, DoRothEA confidence D]; Elf5, Foxj2 [ReMap, DoRothEA confidence D]